Pathway: Toll-like receptor signaling pathway - Geotrypetes seraphini (Gaboon caecilian)
KEGG pathway gsh04620
Organism: Geotrypetes seraphini (Gaboon caecilian) (Eukaryotes > Animals > Amphibians > Gymnophiona)
Derived from the reference map by orthology, which does not show that the pathway is active here.
Class: Organismal Systems > Immune system

Interactions and regulation (reference wiring, genes placed by orthology):
* Key: -> activation, -| inhibition, => induced expression, =| repressed expression, --- binding, -+- dissociation, ..> indirect effect, -/- lost interaction, ... state change.
* CD14/TLR2/117350471 [TLR2] -> RAC1; the complex of MYD88 + TOLLIP + TIRAP
* RAC1 -> PIK3CD group (PIK3CD, PIK3CB, PIK3CA, PIK3R3, PIK3R1, PIK3R2, 117350584 [PIK3CA_B_D])
* PIK3CD group -> AKT1/AKT2 (indirect effect)
* AKT1/AKT2 -> NFKB1/RELA (indirect effect)
* NFKB1/RELA => 117346693 [TNF]; IL6; IL12B; 117348940 [CCL3]; 117348941 [CCL4]
* 117361898 [TLR6]/117361903 [TLR6] --- CD14/TLR2/117350471 [TLR2]
* MYD88 -> FADD; the complex of IRAK1 + IRAK4
* FADD -> CASP8
* the complex of IRAK1 + IRAK4 -> TRAF6
* TRAF6 -> MAP3K7; IRF5
* MAP3K7 -> IKBKB; MAP2K3/MAP2K6; MAP2K4/MAP2K7 (phosphorylation)
* IKBKB phosphorylates NFKBIA
* NFKBIA -| NFKB1/RELA
* MAP2K4/MAP2K7 phosphorylates MAPK9/MAPK8/MAPK10
* MAPK9/MAPK8/MAPK10 phosphorylates FOS/JUN
* FOS/JUN => 117346693 [TNF]; IL6; IL12B; 117348940 [CCL3]; 117348941 [CCL4]
* MAP2K3/MAP2K6 phosphorylates MAPK13 group (MAPK13, MAPK14, MAPK12, MAPK11)
* MAPK13 group -> FOS/JUN
* IRF5 => 117346693 [TNF]; IL6; IL12B; 117348940 [CCL3]
* IRF5 is linked to 117348941 [CCL4] (relation type not given)
* the complex of MYD88 + TIRAP -> TRAF6
* TAB1 --- TAB2; MAP3K7
* the complex of IKBKB + CHUK + IKBKG -> NFKB1
* TLR4 -> MYD88; TICAM2
* TICAM2 -> TICAM1
* TICAM1 -> TRAF3; the complex of TRAF6 + RIPK1
* the complex of TRAF6 + RIPK1 -> MAP3K7
* TRAF3 -> the complex of TBK1 + IKBKE
* the complex of TBK1 + IKBKE -> IRF7; IRF3 (phosphorylation)
* IRF3 => CD40/117350687 [TNFRSF5]; CD80; 117367855 [CXCL10]
* TLR5/117364506 [TLR5] -> MYD88
* RIPK1 -| TRAF6
* MAP3K8 -| NFKB1
* MAP3K8 phosphorylates MAP2K1/MAP2K2
* MAP2K1/MAP2K2 phosphorylates MAPK3/MAPK1
* MAPK3/MAPK1 -> FOS/JUN
* TLR9 -> MYD88
* MYD88 -> IRAK1
* TLR3 -> TICAM1
* TLR7/TLR8/117351405 [TLR7] --- MYD88
* IRAK4 --- TRAF6
* IRAK4 -> IRAK1 (phosphorylation)
* IRAK1 -> IRF7 (phosphorylation)
* TRAF6 -> IRF7 (phosphorylation)
* SPP1 -> IRF7
* CHUK phosphorylates IRF7
* IFNAR1/IFNAR2 -> JAK1; TYK2
* TYK2 -> the complex of IRF9 + STAT2 + STAT1
* the complex of IRF9 + STAT2 + STAT1 => 117367855 [CXCL10]
* JAK1 -> the complex of IRF9 + STAT2 + STAT1

Genes:
* PIK3CD (117349335): phosphatidylinositol 4,5-bisphosphate 3-kinase catalytic subunit delta isoform isoform X5 [K00922; EC 2.7.1.153]
* 117350584: phosphatidylinositol 4,5-bisphosphate 3-kinase catalytic subunit alpha isoform-like isoform X1 [K00922; EC 2.7.1.153]
* PIK3CB (117366522): phosphatidylinositol 4,5-bisphosphate 3-kinase catalytic subunit beta isoform [K00922; EC 2.7.1.153]
* PIK3CA (117366656): phosphatidylinositol 4,5-bisphosphate 3-kinase catalytic subunit alpha isoform isoform X1 [K00922; EC 2.7.1.153]
* CTSK (117350538): cathepsin K isoform X1 [K01371; EC 3.4.22.38]
* 117350800: cathepsin K-like [K01371; EC 3.4.22.38]
* FADD (117351958): FAS-associated death domain protein [K02373]
* NFKB1 (117356526): nuclear factor NF-kappa-B p105 subunit [K02580]
* PIK3R3 (117346336): phosphatidylinositol 3-kinase regulatory subunit gamma isoform X2 [K02649]
* PIK3R1 (117353683): phosphatidylinositol 3-kinase regulatory subunit alpha isoform X1 [K02649]
* PIK3R2 (117365925): phosphatidylinositol 3-kinase regulatory subunit beta isoform X1 [K02649]
* RIPK1 (117355798): receptor-interacting serine/threonine-protein kinase 1 isoform X1 [K02861; EC 2.7.11.1]
* 117346693: tumor necrosis factor superfamily, member 2 [K03156]
* CD40 (117345522): tumor necrosis factor receptor superfamily member 5 isoform X1 [K03160]
* 117350687: tumor necrosis factor receptor superfamily member 3-like isoform X1 [K03160]
* TRAF3 (117364101): TNF receptor-associated factor 3 [K03174]
* TRAF6 (117351994): TNF receptor-associated factor 6 isoform X1 [K03175; EC 2.3.2.27]
* MAP2K1 (117348007): dual specificity mitogen-activated protein kinase kinase 1 isoform X1 [K04368; EC 2.7.12.2]
* MAP2K2 (117365220): dual specificity mitogen-activated protein kinase kinase 2 [K04369; EC 2.7.12.2]
* MAPK3 (117360541): mitogen-activated protein kinase 3 [K04371; EC 2.7.11.24]
* MAPK1 (117365923): mitogen-activated protein kinase 1 [K04371; EC 2.7.11.24]
* FOS (117364307): protein c-Fos [K04379]
* RAC1 (117369149): ras-related C3 botulinum toxin substrate 1 isoform X1 [K04392]
* CASP8 (117360870): caspase-8 [K04398; EC 3.4.22.61]
* TAB1 (117353508): TAK1-binding protein 1 [K04403]
* TAB2 (117356936): TAK1-binding protein 2 [K04404]
* MAP3K8 (117354262): mitogen-activated protein kinase kinase kinase 8 [K04415; EC 2.7.11.25]
* MAP3K7 (117357373): mitogen-activated protein kinase kinase kinase 7 isoform X1 [K04427; EC 2.7.11.25]
* MAP2K4 (117367978): dual specificity mitogen-activated protein kinase kinase 4 [K04430; EC 2.7.12.2]
* MAP2K7 (117350117): dual specificity mitogen-activated protein kinase kinase 7 isoform X1 [K04431; EC 2.7.12.2]
* MAP2K3 (117345887): dual specificity mitogen-activated protein kinase kinase 3 isoform X1 [K04432; EC 2.7.12.2]
* MAP2K6 (117367392): dual specificity mitogen-activated protein kinase kinase 6 [K04433; EC 2.7.12.2]
* MAPK9 (117351571): mitogen-activated protein kinase 9 isoform X1 [K04440; EC 2.7.11.24]
* MAPK8 (117359391): mitogen-activated protein kinase 8 isoform X1 [K04440; EC 2.7.11.24]
* MAPK10 (117359839): mitogen-activated protein kinase 10 isoform X1 [K04440; EC 2.7.11.24]
* MAPK13 (117347033): mitogen-activated protein kinase 13 isoform X1 [K04441; EC 2.7.11.24]
* MAPK14 (117347034): mitogen-activated protein kinase 14 isoform X1 [K04441; EC 2.7.11.24]
* MAPK12 (117366705): mitogen-activated protein kinase 12 isoform X1 [K04441; EC 2.7.11.24]
* MAPK11 (117367046): mitogen-activated protein kinase 11 isoform X1 [K04441; EC 2.7.11.24]
* JUN (117346700): transcription factor AP-1 [K04448]
* AKT1 (117363473): RAC-alpha serine/threonine-protein kinase isoform X1 [K04456; EC 2.7.11.1]
* AKT2 (117364876): RAC-beta serine/threonine-protein kinase isoform X1 [K04456; EC 2.7.11.1]
* CHUK (117358706): inhibitor of nuclear factor kappa-B kinase subunit alpha isoform X1 [K04467; EC 2.7.11.10]
* IRF9 (117350779): interferon regulatory factor 9 [K04693]
* MYD88 (117354356): myeloid differentiation primary response protein MyD88 [K04729]
* IRAK1 (117349187): interleukin-1 receptor-associated kinase 1 [K04730; EC 2.7.11.1]
* IRAK4 (117367136): interleukin-1 receptor-associated kinase 4 isoform X1 [K04733; EC 2.7.11.1]
* NFKBIA (117364201): NF-kappa-B inhibitor alpha [K04734]
* RELA (117365803): transcription factor p65 [K04735]
* IFNAR1 (117362170): interferon receptor 1 [K05130]
* IFNAR2 (117362310): interferon receptor 2 [K05131]
* TLR3 (117360113): toll-like receptor 3 isoform X1 [K05401]
* TOLLIP (117352131): toll-interacting protein [K05402]
* TIRAP (117361185): toll-interleukin 1 receptor (TIR) domain-containing adaptor protein [K05403]
* 117351405: toll-like receptor 7 [K05404]
* TLR7 (117362922): toll-like receptor 7 [K05404]
* IL6 (117354071): interleukin 6 [K05405]
* 117348940: C-C motif chemokine 3 [K05408]
* TICAM2 (117352568): TRIF-related adaptor molecule [K05409]
* TBK1 (117366772): serine/threonine-protein kinase TBK1 isoform X1 [K05410; EC 2.7.11.10]
* IRF3 (117367565): interferon regulatory factor 3 [K05411]
* CD80 (117359571): T-lymphocyte activation antigen CD80 [K05412]
* IL12B (117351829): interleukin 12B [K05425]
* TICAM1 (117365204): toll-like receptor adapter molecule 1 [K05842]
* SPP1 (117367221): secreted phosphoprotein 1 [K06250]
* IKBKB (117362659): inhibitor of nuclear factor kappa-B kinase subunit beta isoform X1 [K07209; EC 2.7.11.10]
* IKBKG (117348290): NF-kappa-B essential modulator isoform X1 [K07210]
* IKBKE (117347319): inhibitor of nuclear factor kappa-B kinase subunit epsilon isoform X1 [K07211; EC 2.7.11.10]
* IRF5 (117367273): interferon regulatory factor 5 [K09446]
* IRF7 (117352066): interferon regulatory factor 7 [K09447]
* 117350471: toll-like receptor 2 [K10159]
* CD14 (117351709): monocyte differentiation antigen CD14 [K10159]
* TLR2 (117358950): toll-like receptor 2 isoform X1 [K10159]
* TLR4 (117367365): toll-like receptor 4 [K10160]
* TLR9 (117351397): toll-like receptor 9 [K10161]
* TLR5 (117357562): toll-like receptor 5 [K10168]
* 117364506: toll-like receptor 5 [K10168]
* 117361898: toll-like receptor 1 [K10169]
* 117361903: toll-like receptor 1 [K10169]
* TLR8 (117361899): toll-like receptor 8 [K10170]
* JAK1 (117346115): tyrosine-protein kinase JAK1 isoform X1 [K11217; EC 2.7.10.2]
* TYK2 (117350194): non-receptor tyrosine-protein kinase TYK2 [K11219; EC 2.7.10.2]
* STAT1 (117360731): signal transducer and activator of transcription 1 [K11220]
* STAT2 (117358070): signal transducer and activator of transcription 2 [K11221]
* 117367855: C-X-C motif chemokine 10 [K12671]
* 117348941: C-C motif chemokine 4 [K12964]
